Pathway: Galactose metabolism - Nanorana parkeri (Xizang Plateau frog)
KEGG pathway npr00052
Organism: Nanorana parkeri (Xizang Plateau frog) (Eukaryotes > Animals > Amphibians > Anura)
The steps and any description are KEGG's general ones. This genome's genes are matched to them by orthology.
Class: Metabolism > Carbohydrate metabolism

Galactose degradation, Leloir pathway, galactose => alpha-D-glucose-1P (module M00632, complete in this genome):
(1) D-Galactose <=> alpha-D-Galactose (R10619, EC 5.1.3.3). Catalysed by aldose 1-epimerase: GALM (108792735).
(2) alpha-D-Galactose => alpha-D-Galactose 1-phosphate. ATP + alpha-D-Galactose <=> ADP + alpha-D-Galactose 1-phosphate (R01092, EC 2.7.1.6). Catalysed by galactokinase: GALK1 (108791147).
(3) alpha-D-Galactose 1-phosphate + UDP-glucose <=> UDP-alpha-D-galactose + D-Glucose 1-phosphate. UDP-glucose + alpha-D-Galactose 1-phosphate <=> D-Glucose 1-phosphate + UDP-alpha-D-galactose (R00955, EC 2.7.7.12). Catalysed by UDPglucose--hexose-1-phosphate uridylyltransferase: GALT (108795558).
(4) UDP-alpha-D-galactose <=> UDP-glucose. UDP-glucose <=> UDP-alpha-D-galactose (R00291, EC 5.1.3.2). Catalysed by UDP-glucose 4-epimerase: GALE (108793536).

Further reactions:
* D-Galactose <=> Galactitol. D-Galactose + NADH + H+ <=> Galactitol + NAD+ (R01093, EC 1.1.1.21). Catalysed by aldehyde reductase: AKR1B1 (108789955).
* D-Tagatose 6-phosphate <=> D-Tagatose 1,6-bisphosphate. D-Tagatose 6-phosphate + ATP <=> D-Tagatose 1,6-bisphosphate + ADP (R03236, EC 2.7.1.11). Catalysed by 6-phosphofructokinase 1: PFKL (108791506), PFKM (108793563), PFKP (108797981).
* D-Tagatose 6-phosphate <=> D-Tagatose 1,6-bisphosphate. CTP + D-Tagatose 6-phosphate <=> CDP + D-Tagatose 1,6-bisphosphate (R03237, EC 2.7.1.11). Catalysed by 6-phosphofructokinase 1: PFKL, PFKM, PFKP.
* D-Tagatose 6-phosphate <=> D-Tagatose 1,6-bisphosphate. UTP + D-Tagatose 6-phosphate <=> UDP + D-Tagatose 1,6-bisphosphate (R03238, EC 2.7.1.11). Catalysed by 6-phosphofructokinase 1: PFKL, PFKM, PFKP.
* D-Tagatose 6-phosphate <=> D-Tagatose 1,6-bisphosphate. ITP + D-Tagatose 6-phosphate <=> IDP + D-Tagatose 1,6-bisphosphate (R03239, EC 2.7.1.11). Catalysed by 6-phosphofructokinase 1: PFKL, PFKM, PFKP.
* D-Galactose <=> Galactitol. D-Galactose + NADPH + H+ <=> Galactitol + NADP+ (R01095, EC 1.1.1.21). Catalysed by aldehyde reductase: AKR1B1.
* UDP-alpha-D-galactose => Lactose. UDP-alpha-D-galactose + D-Glucose <=> UDP + Lactose (R00503, EC 2.4.1.22). Catalysed by beta-1,4-galactosyltransferase 1: 108788802, 108792261; beta-1,4-galactosyltransferase 2: 108802209.
* Lactose => alpha-D-Glucose + D-Galactose. Lactose + H2O <=> alpha-D-Glucose + D-Galactose (R01678, EC 3.2.1.23). Catalysed by beta-galactosidase: GLB1 (108800723).
* alpha-D-Glucose <=> alpha-D-Glucose 6-phosphate. ATP + alpha-D-Glucose <=> ADP + alpha-D-Glucose 6-phosphate (R01786, EC 2.7.1.1, 2.7.1.2). Catalysed by hexokinase: HK3 (108783761); glucokinase: GCK (108796074).
* alpha-D-Glucose 6-phosphate <=> alpha-D-Glucose. alpha-D-Glucose 6-phosphate + H2O <=> alpha-D-Glucose + Orthophosphate (R01788, EC 3.1.3.9). Catalysed by glucose-6-phosphatase: G6PC3 (108783991), G6PC1 (108792758).
* alpha-D-Galactosyl-(1->3)-1D-myo-inositol <=> D-Galactose + myo-Inositol. alpha-D-Galactosyl-(1->3)-1D-myo-inositol + H2O <=> myo-Inositol + D-Galactose (R01194, EC 3.2.1.22). Catalysed by alpha-galactosidase: GLA (108805024).
* Raffinose => Sucrose. Raffinose + H2O <=> D-Galactose + Sucrose (R01103, EC 3.2.1.22). Catalysed by alpha-galactosidase: GLA.
* Sucrose => D-Glucose + D-Fructose. Sucrose + H2O <=> D-Fructose + D-Glucose (R00801, EC 3.2.1.20). Catalysed by maltase-glucoamylase: MGAM (108797771); lysosomal alpha-glucosidase: 108792966, 108792971; neutral alpha-glucosidase C: GANC (108796444).
* Melibiose => D-Galactose + D-Glucose. Melibiose + H2O <=> D-Galactose + D-Glucose (R01101, EC 3.2.1.22). Catalysed by alpha-galactosidase: GLA.
* Stachyose => D-Galactose + Raffinose. Stachyose + H2O <=> Raffinose + D-Galactose (R03634, EC 3.2.1.22). Catalysed by alpha-galactosidase: GLA.
* D-Gal alpha 1->6D-Gal alpha 1->6D-Glucose => Melibiose + D-Galactose. D-Gal alpha 1->6D-Gal alpha 1->6D-Glucose + H2O <=> D-Galactose + Melibiose (R05549, EC 3.2.1.22). Catalysed by alpha-galactosidase: GLA.
* D-Glucose 1-phosphate <=> UDP-glucose. UTP + D-Glucose 1-phosphate <=> Diphosphate + UDP-glucose (R00289, EC 2.7.7.9). Catalysed by UTP--glucose-1-phosphate uridylyltransferase: UGP2 (108786626).
* D-Glucose 1-phosphate <=> alpha-D-Glucose 6-phosphate (R00959, EC 5.4.2.2). Catalysed by phosphoglucomutase: PGM1 (108784916); phosphoglucomutase / phosphopentomutase: PGM2 (108795904).
* 3-beta-D-Galactosyl-sn-glycerol <=> Glycerol + D-Galactose. 3-beta-D-Galactosyl-sn-glycerol + H2O <=> D-Galactose + Glycerol (R01104, EC 3.2.1.22). Catalysed by alpha-galactosidase: GLA.
* Epimelibiose <=> D-Mannose + D-Galactose. Epimelibiose + H2O <=> D-Mannose + D-Galactose (R01329, EC 3.2.1.22). Catalysed by alpha-galactosidase: GLA.
* Melibiitol <=> D-Sorbitol + D-Galactose. Melibiitol + H2O <=> D-Sorbitol + D-Galactose (R02926, EC 3.2.1.22). Catalysed by alpha-galactosidase: GLA.

Modules complete in this genome:
* Galactose degradation, Leloir pathway, galactose => alpha-D-glucose-1P (M00632)
* UDP-Gal biosynthesis, Gal => UDP-Gal (M00554)
